Nucleocytoplasmic transport - Dictyostelium discoideum (cellular slime mold)
KEGG pathway ddi03013
Organism: Dictyostelium discoideum (cellular slime mold) (Eukaryotes > Protists > Amoebozoa > Dictyostelia)
Derived from the reference map by orthology, which does not show that the pathway is active here.
Class: Genetic Information Processing > Translation

The exchange of molecules between the nucleus and cytoplasm is mediated through nuclear pore complexes (NPCs) embedded in the nuclear envelope. The NPC is composed of highly conserved, distinct structural modules: the inner pore ring, the cytoplasmic and nuclear rings as well as the cytoplasmic filaments and the nuclear basket. Nuclear transport receptors (e.g. importins and exportins) mediate translocation of cargos through the NPC. Cargo proteins harbouring a nuclear export signal (NES) bind to exportins and Ran-GTP to form an export complex in the nucleoplasm. Nuclear export of bulk mRNA is provided by the non-karyopherin transport proteins TAP-p15 in a Ran-GTP-independent manner. Several EJC factors are known to function in mRNA export.

Genes
  DDB_G0276779: WD40 repeat-containing protein [K14320]
  DDB_G0267918: hypothetical protein [K18723]
  helC (DDB_G0281553): DEAD-box RNA helicase [K18655; EC 5.6.2.7]
  rae1 (DDB_G0283835): WD40 repeat-containing protein [K14298]
  nup98 (DDB_G0291390): hypothetical protein [K14297]
  ubc9 (DDB_G0287693): hypothetical protein [K10577]
  DDB_G0287153: hypothetical protein [K10577]
  DDB_G0269502: hypothetical protein [K14303]
  nup85 (DDB_G0285415): nucleoporin 85 [K14304]
  sec13 (DDB_G0292052): WD40 repeat-containing protein [K14004]
  nup107 (DDB_G0285579): nucleoporin 107 [K14301]
  nup133 (DDB_G0287497): nucleoporin 133 [K14300]
  DDB_G0277257: hypothetical protein [K14299]
  nup43 (DDB_G0277955): WD40 repeat-containing protein [K14305]
  nup62 (DDB_G0274587): nuclear pore protein [K14306]
  DDB_G0279045: hypothetical protein [K14307]
  nup54 (DDB_G0270320): nucleoporin 54 [K14308]
  DDB_G0273285: hypothetical protein [K14310]
  DDB_G0273795: hypothetical protein [K14310]
  nup155 (DDB_G0291163): nucleoporin 155 [K14312]
  nup93 (DDB_G0267480): nucleoporin 93 [K14309]
  nup210 (DDB_G0288545): nucleoporin 210 [K14314]
  tmem33 (DDB_G0286009): TMEM33 family protein [K20724]
  DDB_G0288073: hypothetical protein [K09291]
  DDB_G0272318: hypothetical protein [K15042]
  tnpo (DDB_G0269948): hypothetical protein [K18752]
  ipo4 (DDB_G0270336): importin 4 [K20221]
  DDB_G0291650: importin subunit beta-3 [K20222]
  DDB_G0269860: hypothetical protein [K20223]
  cnrP (DDB_G0279327): importin 9 [K20224]
  DDB_G0282431: hypothetical protein [K13151]
  xpo1 (DDB_G0291306): chromosome region maintenance protein 1 [K14290]
  DDB_G0291838: hypothetical protein [K18423]
  xpot (DDB_G0283119): armadillo-like helical domain-containing protein [K14288]
  xpo4 (DDB_G0280907): exportin 4 [K25203]
  xpo5 (DDB_G0284379): armadillo-like helical domain-containing protein [K14289]
  xpo6 (DDB_G0293076): exportin 6 [K25204]
  xpo7 (DDB_G0291986): RAN binding protein 16 [K18460]
  ranA (DDB_G0291235): GTP-binding nuclear protein Ran [K07936]
  efaAII (DDB_G0269136): elongation factor 1 alpha [K03231]
  efaAI (DDB_G0269134): elongation factor 1 alpha [K03231]
  ncbp1 (DDB_G0269814): initiation factor eIF-4 gamma middle domain-containing protein [K12882]
  ncbp2 (DDB_G0287197): RNA recognition motif-containing protein RRM [K12883]
  nmd3 (DDB_G0271306): 60S ribosomal export protein [K07562]
  rbm8A (DDB_G0286007): RNA recognition motif-containing protein RRM [K12876]
  magoh (DDB_G0270866): mago nashi protein [K12877]
  tifA (DDB_G0269192): DEAD/DEAH box helicase domain-containing protein [K13025; EC 5.6.2.7]
  DDB_G0286261: RNA recognition motif-containing protein RRM [K12875]
  DDB_G0285057: hypothetical protein [K14324]
  DDB_G0285361: RNA recognition motif-containing protein RRM [K12881]
  upf1 (DDB_G0288923): regulator of nonsense transcripts 1 [K14326; EC 5.6.2.5, 5.6.2.3]
  DDB_G0281623: eukaryotic initiation factor 4 gamma, middle domain-containing protein [K14327]
  DDB_G0286455: hypothetical protein [K14284]
  DDB_G0281367: hypothetical protein [K14285]
  uap56 (DDB_G0269932): ATP-dependent RNA helicase [K12812; EC 5.6.2.7]
  srrm1 (DDB_G0286425): serine/arginine repetitive matrix-like protein [K13171]
  thoc1 (DDB_G0275717): hypothetical protein [K12878]
  thoc2 (DDB_G0291063): hypothetical protein [K12879]
  DDB_G0288355: RmlC-like cupin family protein [K13174]
  thoc7 (DDB_G0275979): hypothetical protein [K13176]
  DDB_G0276031: WD40 repeat-containing protein [K12880]
